Pathway: Glycosylphosphatidylinositol (GPI)-anchor biosynthesis - Cyclopterus lumpus (lumpfish)
KEGG pathway clum00563
Organism: Cyclopterus lumpus (lumpfish) (Eukaryotes > Animals > Fishes > other Teleostei)
Projected from a reference pathway through KEGG orthologs, so not all of it need apply to this organism.
Class: Metabolism > Glycan biosynthesis and metabolism

Cell surface proteins can be attached to the cell membrane via the glycolipid structure called glycosylphosphatidylinositol (GPI) anchor. Hundreds of GPI-anchored proteins have been identified in many eukaryotes ranging from protozoa and fungi to mammals. All protein-linked GPI anchors share a common core structure, characterized by the substructure Man (a1-4) GlcN (a1-6) myo-inositol-1P-lipid. Biosynthesis of GPI anchors proceeds in three stages: (i) preassembly of a GPI precursor in the ER membrane, (ii) attachment of the GPI to the C-terminus of a newly synthesized protein in the lumen of the ER, and (iii) lipid remodeling and/or carbohydrate side-chain modifications in the ER and the Golgi. Defects of GPI anchor biosynthesis gene result in a genetic disorder, paroxysmal nocturnal hemoglobinuria.

GPI-anchor remodeling (module M00983, complete in this genome)
Step 1: C22970 => C22971. C22970 + H2O <=> C22971 + Hexadecanoic acid (R13398, EC 3.-.-.-). Catalysed by GPI inositol-deacylase: pgap1 (117750261).
Step 2: C22971 => C22963. C22971 + H2O <=> C22963 + Ethanolamine phosphate (R13399, EC 3.1.-.-). Catalysed by ethanolamine phosphate phosphodiesterase: mppe1 (117747014).
Step 3: C22963 => C22964. C22963 + H2O <=> C22964 + Unsaturated fatty acid (R13394, EC 3.1.1.-). Catalysed by post-GPI attachment to proteins factor 3: pgap3 (117749030).
Step 4: C22964 => C22965. C22964 + Stearoyl-CoA <=> C22965 + CoA (R13396, EC 2.3.1.-). Catalysed by post-GPI attachment to proteins factor 2: 117741585, pgap2 (117742608).

GPI-anchor biosynthesis, core oligosaccharide (module M00065, partly present)
Step 1: 1-Phosphatidyl-D-myo-inositol => (GlcNAc)1 (Ino-P)1. UDP-N-acetyl-D-glucosamine + 1-Phosphatidyl-D-myo-inositol <=> UDP + G00143 (R05916, EC 2.4.1.198). Catalysed by phosphatidylinositol N-acetylglucosaminyltransferase subunit A: piga (117750922); phosphatidylinositol N-acetylglucosaminyltransferase subunit H: pigh (117727893); phosphatidylinositol N-acetylglucosaminyltransferase subunit C: pigc (117729505); phosphatidylinositol N-acetylglucosaminyltransferase subunit P: pigp (117749015); dolichol phosphate-mannose biosynthesis regulatory protein: dpm2 (117740958); phosphatidylinositol N-acetylglucosaminyltransferase subunit Y: pyurf (117732842).
Step 2: (GlcNAc)1 (Ino-P)1 => (GlcN)1 (Ino-P)1. G00143 + H2O <=> G00144 + Acetate (R05917, EC 3.5.1.89). Catalysed by N-acetylglucosaminylphosphatidylinositol deacetylase: pigl (117743214).
Step 3: (GlcN)1 (Ino-P)1 => (GlcN)1 (Ino(acyl)-P)1. Reaction R05918. No gene is listed for this step.
Step 4: (GlcN)1 (Ino(acyl)-P)1 => (GlcN)1 (Ino(acyl)-P)1 (Man)1. Dolichyl phosphate D-mannose + G00145 <=> Dolichyl phosphate + G00146 (R05919, EC 2.4.1.-). Catalysed by GPI mannosyltransferase 1 subunit M: pigm (117749590); GPI mannosyltransferase 1 subunit X: pigx (117729450).
Step 5: (GlcN)1 (Ino(acyl)-P)1 (Man)1 <=> (GlcN)1 (Ino(acyl)-P)1 (Man)2. G00146 + Dolichyl phosphate D-mannose <=> G13128 + Dolichyl phosphate (R12350, EC 2.4.1.-). Catalysed by GPI mannosyltransferase 2: pigv (117745870).
Step 6: (GlcN)1 (Ino(acyl)-P)1 (Man)2 <=> (GlcN)1 (Ino(acyl)-P)1 (Man)2 (EtN)1 (P)1. G13128 + Phosphatidylethanolamine <=> G00148 + 1,2-Diacyl-sn-glycerol (R12351, EC 2.7.-.-). Catalysed by GPI ethanolamine phosphate transferase 1: pign (117749697).
Step 7: (GlcN)1 (Ino(acyl)-P)1 (Man)2 (EtN)1 (P)1 => (GlcN)1 (Ino(acyl)-P)1 (Man)3 (EtN)1 (P)1. Dolichyl phosphate D-mannose + G00148 <=> Dolichyl phosphate + G00149 (R05922, EC 2.4.1.-). Catalysed by GPI mannosyltransferase 3: pigb (117728677).
Step 8: (GlcN)1 (Ino(acyl)-P)1 (Man)3 (EtN)1 (P)1 => (GlcN)1 (Ino(acyl)-P)1 (Man)3 (EtN)2 (P)2. Phosphatidylethanolamine + G00149 <=> 1,2-Diacyl-sn-glycerol + G13044 (R08107, EC 2.7.-.-). Catalysed by GPI ethanolamine phosphate transferase 2/3 subunit F: pigf (117749215); GPI ethanolamine phosphate transferase 3 subunit O: pigo (117740864).
Step 9: (GlcN)1 (Ino(acyl)-P)1 (Man)3 (EtN)2 (P)2 => (GlcN)1 (Ino(acyl)-P)1 (Man)3 (EtN)3 (P)3. Phosphatidylethanolamine + G13044 <=> 1,2-Diacyl-sn-glycerol + G13152 (R12702, EC 2.7.-.-). Catalysed by GPI ethanolamine phosphate transferase 2/3 subunit F: pigf; ethanolamine phosphate transferase 2 subunit G: pigg (117737425).

Further reactions
  (GlcN)1 (Ino(acyl)-P)1 (Man)4 (EtN)1 (P)1 + Phosphatidylethanolamine => (GlcN)1 (Ino(acyl)-P)1 (Man)4 (EtN)2 (P)2. Phosphatidylethanolamine + G00140 <=> 1,2-Diacyl-sn-glycerol + G00141 (R05923, EC 2.7.-.-). Catalysed by GPI ethanolamine phosphate transferase 2/3 subunit F: pigf; GPI ethanolamine phosphate transferase 3 subunit O: pigo.
  (GlcN)1 (Ino(acyl)-P)1 (Man)4 (EtN)2 (P)2 + Phosphatidylethanolamine => (GlcN)1 (Ino(acyl)-P)1 (Man)4 (EtN)3 (P)3. Phosphatidylethanolamine + G00141 <=> 1,2-Diacyl-sn-glycerol + G00151 (R05924, EC 2.7.-.-). Catalysed by GPI ethanolamine phosphate transferase 2/3 subunit F: pigf; ethanolamine phosphate transferase 2 subunit G: pigg.
  C22972 => Hexadecanoic acid + C22966. C22972 + H2O <=> C22966 + Hexadecanoic acid (R12687, EC 3.-.-.-). Catalysed by GPI inositol-deacylase: pgap1.
  C22966 => C22967. C22966 + H2O <=> C22967 + Unsaturated fatty acid (R13395, EC 3.1.1.-). Catalysed by post-GPI attachment to proteins factor 3: pgap3.
  (GlcN)1 (Man)3 (EtN)2 (P)2 (protein)1 (Ino-P)1 => (GalNAc)1 (GlcN)1 (Man)3 (EtN)2 (P)2 (protein)1 (Ino-P)1. UDP-N-acetyl-D-galactosamine + G13046 <=> UDP + G13350 (R13390). Catalysed by post-GPI attachment to proteins factor 4: pgap4 (117751554).
  (GalNAc)1 (GlcN)1 (Man)3 (EtN)2 (P)2 (protein)1 (Ino-P)1 => (Gal)1 (GalNAc)1 (GlcN)1 (Man)3 (EtN)2 (P)2 (protein)1 (Ino-P)1. UDP-D-galactose + G13350 <=> UDP + G13351 (R13391, EC 2.4.1.62). Catalysed by ganglioside galactosyltransferase: b3galt4 (117733979).

Other genes on the map
  gpaa1 (117747022): GPI-anchor transamidase subunit GAA1 [K05289]
  pigk (117746789): GPI-anchor transamidase subunit K [K05290]
  pigs (117742865): GPI-anchor transamidase subunit S [K05291]
  pigt (117733860): GPI-anchor transamidase subunit T [K05292]
  pigu (117731393): GPI-anchor transamidase subunit U [K05293]

Modules complete in this genome
  GPI-anchor remodeling (M00983)
